EMBL GEMs Bifidobacterium bohemicum DSM 22767: Nucleotide Metabolism
Organism: Bifidobacterium bohemicum DSM 22767
3 reactions and 3 genes.
The model file names no subsystems; reactions are grouped by the subsystem or pathway that their identifiers have in BiGG, VMH, KEGG or MetaCyc, so a group may be only a fragment of its pathway.

1. Adenylate kinase (Inorganic triphosphate), EC 2.7.4.3
   AMP + Inorganic triphosphate <-> ADP + Diphosphate  (cytosol)
   Genes: WP_033520849.1

2. CTP synthase  NH3, EC 6.3.4.2
   ATP + Ammonium + UTP -> ADP + CTP + 2 H+ + Phosphate  (cytosol)
   Genes: WP_033520292.1

3. 5-Methylcytosine aminohydrolase, EC 3.5.4.1
   H+ + H2O + 5-Methylcytosine <-> Ammonium + Thymine  (cytosol)
   Genes: WP_033522032.1